# Toluene degradation - Neptunomonas concharum
KEGG pathway ncu00623
Organism: Neptunomonas concharum (Prokaryotes > Bacteria > other Gammaproteobacteria > Neptunomonas)
The steps and any description are KEGG's general ones. This genome's genes are matched to them by orthology.
Class: Metabolism > Xenobiotics biodegradation and metabolism

Reactions
- Toluene => o-Cresol. Toluene + Oxygen + NADH + H+ <=> o-Cresol + NAD+ + H2O (R03560, EC 1.14.13.243). Catalysed by phenol/toluene 2-monooxygenase (NADH) P3/A3: F0U83_03015; phenol/toluene 2-monooxygenase (NADH) P1/A1: F0U83_03005; phenol/toluene 2-monooxygenase (NADH) P2/A2: F0U83_03010; phenol/toluene 2-monooxygenase (NADH) P4/A4: F0U83_03020; phenol/toluene 2-monooxygenase (NADH) P5/A5: F0U83_03025; phenol/toluene 2-monooxygenase (NADH) P0/A0: F0U83_03000.
- o-Cresol => 2,3-Dihydroxytoluene. o-Cresol + Oxygen + NADH + H+ <=> 2,3-Dihydroxytoluene + NAD+ + H2O (R03608, EC 1.14.13.243). Catalysed by phenol/toluene 2-monooxygenase (NADH) P3/A3: F0U83_03015; phenol/toluene 2-monooxygenase (NADH) P1/A1: F0U83_03005; phenol/toluene 2-monooxygenase (NADH) P2/A2: F0U83_03010; phenol/toluene 2-monooxygenase (NADH) P4/A4: F0U83_03020; phenol/toluene 2-monooxygenase (NADH) P5/A5: F0U83_03025; phenol/toluene 2-monooxygenase (NADH) P0/A0: F0U83_03000.
